# Vesicle trafficking > endocytic trafficking > ESCRT-mediated sorting > ESCRT-III complex > associated component FREE1

Organism: Ceratophyllum demersum
Source: MapMan bin assignment (PLAZA 5.0)

Genes assigned to this bin (2):
- CDE05G2100
- CDE05G2134

Identifier: 22.4.1.3.7
Parent bin: Vesicle trafficking > endocytic trafficking > ESCRT-mediated sorting > ESCRT-III complex
